EMBL GEMs Streptomyces davawensis JCM 4913: Transport, extracellular
Organism: Streptomyces davawensis JCM 4913
39 reactions and 29 genes.
The model file names no subsystems; reactions are grouped by the subsystem or pathway that their identifiers have in BiGG, VMH, KEGG or MetaCyc, so a group may be only a fragment of its pathway.

reaction | equation | compartment | EC | gene rule | PMID
4 aminobutyrate reversible transport in via proton symport | 4-Aminobutanoate [extracellular space] + H+ [extracellular space] <-> 4-Aminobutanoate [cytosol] + H+ [cytosol] | several | - | WP_015660379.1 | -
Acetaldehyde reversible transport | Acetaldehyde [extracellular space] <-> Acetaldehyde [cytosol] | several | - | none (spontaneous) | -
Adenine transport in via proton symport | Adenine [extracellular space] + H+ [extracellular space] -> Adenine [cytosol] + H+ [cytosol] | several | - | WP_041818830.1 | -
L alanine reversible transport via proton symport | L-Alanine [extracellular space] + H+ [extracellular space] <-> L-Alanine [cytosol] + H+ [cytosol] | several | - | WP_015660092.1 | -
L arganine reversible transport via proton symport | L-Arginine [extracellular space] + H+ [extracellular space] -> L-Arginine [cytosol] + H+ [cytosol] | several | - | WP_015657173.1 | -
ARGtiDF | L-Arginine [extracellular space] <-> L-Arginine [cytosol] | several | - | WP_015661831.1 | -
Benzoate transport (diffusion) | Benzoate [extracellular space] <-> Benzoate [cytosol] | several | - | none (spontaneous) | -
CO2 transporter via diffusion | CO2 [extracellular space] <-> CO2 [cytosol] | several | - | none (spontaneous) | -
Deoxyadenosine transport in via proton symport | Deoxyadenosine [extracellular space] + H+ [extracellular space] -> Deoxyadenosine [cytosol] + H+ [cytosol] | several | - | WP_015655651.1 | -
D lactate transport via proton symport | H+ [extracellular space] + D-Lactate [extracellular space] <-> H+ [cytosol] + D-Lactate [cytosol] | several | - | WP_015659981.1 | -
Deoxyribose transport via ABC system | ATP [cytosol] + H2O [cytosol] + Deoxyribose [extracellular space] -> ADP [cytosol] + H+ [cytosol] + Phosphate [cytosol] + Deoxyribose [cytosol] | several | - | WP_015655902.1 and WP_015660265.1 and WP_015660267.1 | -
Ethanolamine transport via diffusion  extracellular | Ethanolamine [extracellular space] <-> Ethanolamine [cytosol] | several | - | - | -
D-glucose transport in via proton symport | D-Glucose [extracellular space] + H+ [extracellular space] -> D-Glucose [cytosol] + H+ [cytosol] | several | - | WP_015657650.1 | -
Glyceraldehyde facilitated diffusion | D-Glyceraldehyde [extracellular space] <-> D-Glyceraldehyde [cytosol] | several | - | WP_015659441.1 or WP_015661635.1 | -
Glycolate transport via proton symport, reversible | Glycolate [extracellular space] + H+ [extracellular space] <-> Glycolate [cytosol] + H+ [cytosol] | several | - | WP_015659981.1 | -
Glycerol transport via channel | Glycerol [cytosol] <-> Glycerol [extracellular space] | several | - | WP_015659441.1 or WP_015661635.1 or WP_015661902.1 | -
Glycine reversible transport via proton symport | Glycine [extracellular space] + H+ [extracellular space] <-> Glycine [cytosol] + H+ [cytosol] | several | - | WP_015660092.1 | -
Guanosine transport in via proton symport | Guanosine [extracellular space] + H+ [extracellular space] -> Guanosine [cytosol] + H+ [cytosol] | several | - | WP_015655651.1 | -
Guanine reversible transport via proton symport | Guanine [extracellular space] + H+ [extracellular space] -> Guanine [cytosol] + H+ [cytosol] | several | - | WP_015656923.1 or WP_015661344.1 or WP_041818830.1 | -
H2O transport via diffusion | H2O [extracellular space] <-> H2O [cytosol] | several | - | WP_015659441.1 (can also be spontaneous) | -
H2St | Hydrogen sulfide [extracellular space] <-> Hydrogen sulfide [cytosol] | several | - | none (spontaneous) | -
Hypoxanthine reversible transport via proton symport | H+ [extracellular space] + Hypoxanthine [extracellular space] -> H+ [cytosol] + Hypoxanthine [cytosol] | several | - | WP_015656923.1 or WP_015661344.1 | -
Potassium reversible transport  via proton symport | H+ [extracellular space] + Potassium [extracellular space] -> H+ [cytosol] + Potassium [cytosol] | several | - | WP_015658898.1 or WP_015659708.1 | -
L lactate reversible transport via proton symport | H+ [extracellular space] + L-Lactate [extracellular space] <-> H+ [cytosol] + L-Lactate [cytosol] | several | - | WP_015659981.1 or WP_015661890.1 | -
LYStiDF | L-Lysine [extracellular space] <-> L-Lysine [cytosol] | several | - | WP_015661831.1 | -
Sodium proton antiporter  HNA is 11 | Sodium [cytosol] + H+ [extracellular space] -> H+ [cytosol] + Sodium [extracellular space] | several | - | WP_015660275.1 or WP_041819337.1 | -
Ammonia reversible transport | Ammonium [extracellular space] <-> Ammonium [cytosol] | several | - | WP_015657577.1 (can also be spontaneous) | -
NMN permease | NMN [extracellular space] -> NMN [cytosol] | several | - | WP_015661853.1 | -
NO transport (diffusion) | Nitric oxide [extracellular space] <-> Nitric oxide [cytosol] | several | - | - | -
O2 transport  diffusion | O2 [extracellular space] <-> O2 [cytosol] | several | - | none (spontaneous) | -
Ornithine transport via diffusion | Ornithine [extracellular space] <-> Ornithine [cytosol] | several | - | WP_015661831.1 | -
Phosphate reversible transport via symport | H+ [extracellular space] + Phosphate [extracellular space] <-> H+ [cytosol] + Phosphate [cytosol] | several | - | WP_015659486.1 | -
Pantothenate reversible transport via proton symport | H+ [extracellular space] + (R)-Pantothenate [extracellular space] <-> H+ [cytosol] + (R)-Pantothenate [cytosol] | several | - | WP_015661422.1 | -
L proline reversible transport via proton symport | H+ [extracellular space] + L-Proline [extracellular space] <-> H+ [cytosol] + L-Proline [cytosol] | several | - | WP_015657907.1 or WP_015660092.1 or WP_015660225.1 | -
Pyruvate transport in via proton symport | H+ [extracellular space] + Pyruvate [extracellular space] <-> H+ [cytosol] + Pyruvate [cytosol] | several | - | WP_015661890.1 | -
Spermidine transport out via proton antiport | Spermidine [cytosol] + H+ [extracellular space] -> H+ [cytosol] + Spermidine [extracellular space] | several | - | WP_015662558.1 | -
Succinate transport via proton symport | H+ [extracellular space] + Succinate [extracellular space] <-> H+ [cytosol] + Succinate [cytosol] | several | - | WP_041821350.1 | -
Urea transport via facilitate diffusion | Urea [extracellular space] <-> Urea [cytosol] | several | - | WP_015659441.1 or WP_015661635.1 | -
Xanthosine transport in via proton symport | H+ [extracellular space] + Xanthosine [extracellular space] <-> H+ [cytosol] + Xanthosine [cytosol] | several | - | WP_015655651.1 | -

Genes: WP_015660379.1, WP_041818830.1, WP_015660092.1, WP_015657173.1, WP_015661831.1, WP_015655651.1, WP_015659981.1, WP_015655902.1, WP_015660265.1, WP_015660267.1, WP_015657650.1, WP_015659441.1, WP_015661635.1, WP_015661902.1, WP_015656923.1, WP_015661344.1, WP_015658898.1, WP_015659708.1, WP_015661890.1, WP_015660275.1, WP_041819337.1, WP_015657577.1, WP_015661853.1, WP_015659486.1, WP_015661422.1, WP_015657907.1, WP_015660225.1, WP_015662558.1, WP_041821350.1